# Cell wall organisation > cutin and suberin

Organism: Schrenkiella parvula
Source: MapMan bin assignment (PLAZA 5.0)

Cell wall organisation > cutin and suberin > cuticular lipid formation (43):
- Sp1g00050
- Sp1g00710
- Sp1g00720
- Sp1g22350
- Sp2g00940
- Sp2g05710
- Sp2g19190
- Sp2g23950
- Sp3g08850
- Sp3g08860
- Sp3g09660
- Sp4g15060
- Sp4g20430
- Sp4g21350
- Sp4g28040
- Sp4g28700
- Sp5g12860
- Sp5g12870
- Sp5g12880
- Sp5g16640
- Sp5g16650
- Sp5g27170
- Sp5g27180
- Sp5g27190
- Sp5g27940
- Sp6g00440
- Sp6g15520
- Sp6g15530
- Sp6g15700
- Sp6g19480
- Sp6g20550
- Sp6g22760
- Sp6g22830
- Sp6g26480
- Sp6g31210
- Sp6g31220
- Sp6g36820
- Sp6g38150
- Sp7g31530
- SpUn0005_0310
- SpUn0040_0020
- SpUN0258_0010
- SpUN0854_0010

Cell wall organisation > cutin and suberin > alkyl-hydrocinnamate biosynthesis (4):
- Sp5g13300
- Sp7g06070
- Sp2g26650
- Sp7g00870

Cell wall organisation > cutin and suberin > biosynthesis regulation (4):
Sp4g15850 Sp1g13690 Sp2g22160 Sp1g24250

Cell wall organisation > cutin and suberin > export (6):
Sp1g15920 Sp1g24140 Sp1g38130 Sp1g38140 Sp3g19040 Sp4g08450

Cell wall organisation > cutin and suberin > cutin polyester biosynthesis (11):
- Sp2g00040
- Sp2g23330
- Sp3g03190
- Sp6g06790
- Sp6g25890
- Sp6g26470
- Sp6g26500
- Sp7g00210
- Sp7g07670
- Sp7g22100
- Sp7g26800

Identifier: 21.9
Parent bin: Cell wall organisation
Child terms with annotated genes: Cell wall organisation > cutin and suberin > cuticular lipid formation (43); Cell wall organisation > cutin and suberin > alkyl-hydrocinnamate biosynthesis (4); Cell wall organisation > cutin and suberin > biosynthesis regulation (4); Cell wall organisation > cutin and suberin > export (6); Cell wall organisation > cutin and suberin > cutin polyester biosynthesis (11)
